Cysteine Metabolism in Thiothrix flexilis DSM 14609
Subsystem of EMBL GEMs Thiothrix flexilis DSM 14609, a genome-scale metabolic model of Thiothrix flexilis DSM 14609. It holds 12 reactions and 20 genes.
The model file names no subsystems; reactions are grouped by the subsystem or pathway that their identifiers have in BiGG, VMH, KEGG or MetaCyc, so a group may be only a fragment of its pathway.

1. Alanyl aminopeptidase (cys-gly), EC 3.4.13.18
   Cys-Gly + H2O -> L-Cysteine + Glycine  (cytosol)
   Genes: WP_020558381.1 or WP_020559778.1 or WP_020560250.1 or WP_020560547.1

2. Cysteine Desulfhydrase, EC 4.4.1.8
   L-Cysteine + H2O -> Hydrogen sulfide + Ammonium + Pyruvate  (cytosol)
   Genes: WP_020559665.1

3. Cysteine synthase, EC 2.5.1.65
   O-Acetyl-L-serine + Hydrogen sulfide -> Acetate + L-Cysteine + H+  (cytosol)
   Genes: WP_020558491.1 or WP_040849081.1

4. Cysteine desulfurase
   L-Cysteine -> L-Alanine + Sulfur  (cytosol)
   Genes: WP_020560250.1

5. Sulfate adenyltransferase, EC 2.7.7.4
   ATP + GTP + H2O + Sulfate -> Adenosine 5'-phosphosulfate + GDP + Phosphate + Diphosphate  (cytosol)
   Genes: WP_020561263.1 or (WP_020559743.1 and WP_020559744.1)

6. Adenylyl-sulfate kinase, EC 2.7.1.25
   Adenosine 5'-phosphosulfate + ATP -> ADP + H+ + 3'-Phosphoadenylyl sulfate  (cytosol)
   Genes: WP_020558622.1 or (WP_020559743.1 and WP_020559744.1)

7. Phosphoadenylyl-sulfate reductase (thioredoxin), EC 1.8.4.8
   3'-Phosphoadenylyl sulfate + Reduced thioredoxin -> 2 H+ + Adenosine 3',5'-bisphosphate + Sulfite + Oxidized thioredoxin  (cytosol)
   Genes: WP_020558118.1 or WP_020558251.1 or WP_020560066.1

8. 3',5'-bisphosphate nucleotidase, EC 3.1.3.7
   H2O + Adenosine 3',5'-bisphosphate -> AMP + Phosphate  (cytosol)
   Genes: WP_020558096.1

9. Phosphoadenylyl-sulfate reductase (glutaredoxin), EC 1.8.4.8
   Glutaredoxin (reduced) + 3'-Phosphoadenylyl sulfate -> Glutaredoxin (oxidized) + 2 H+ + Adenosine 3',5'-bisphosphate + Sulfite  (cytosol)
   Genes: WP_020558250.1 or WP_020558592.1

10. Serine O-acetyltransferase, EC 2.3.1.30
   Acetyl-CoA + L-Serine <-> O-Acetyl-L-serine + CoA  (cytosol)
   Genes: WP_020558616.1 or WP_020560252.1

11. O-acetyl-L-serine sulfhydrylase, EC 2.5.1.47
   O-Acetyl-L-serine + Thiosulfate -> Acetate + S-Sulfo-L-cysteine  (cytosol)
   Genes: WP_020558491.1 or WP_020560413.1

12. S-sulfo-L-cysteine sulfite lyase
   2 Reduced glutathione + S-Sulfo-L-cysteine -> L-Cysteine + Oxidized glutathione + H+ + Sulfite  (cytosol)

Genes: WP_020558622.1, WP_020559743.1, WP_020559744.1, WP_020558381.1, WP_020559778.1, WP_020560250.1, WP_020560547.1, WP_020558096.1, WP_020559665.1, WP_020558491.1, WP_040849081.1, WP_020558118.1, WP_020558251.1, WP_020560066.1, WP_020558250.1, WP_020558592.1, WP_020561263.1, WP_020558616.1, WP_020560252.1, WP_020560413.1